Organism: Schrenkiella parvula
Source: MapMan bin assignment (PLAZA 5.0)

Genes assigned to this bin (8):
Sp5g28750 Sp5g26110 Sp6g27620 Sp6g28970 Sp2g12860 Sp5g32230 Sp1g20520 Sp6g18810

MapMan bin: Phytohormone action > auxin > transport > polar auxin transport > auxin transporter (PIN)
Identifier: 11.2.4.1.1
Parent bin: Phytohormone action > auxin > transport > polar auxin transport
